UDP-alpha-D-glucuronate biosynthesis in Halorubrum sodomense

Class: Nucleotide-sugar biosynthesis. Proteins placed by automatic annotation (unreviewed entries).

Sub-pathway: UDP-alpha-D-glucuronate from UDP-alpha-D-glucose
Step 1 of 1: UDP-glucose 6-dehydrogenase (EC 1.1.1.22). Genes: SAMN04487937_2187 (A0A1I6GYX1)
  UDP-alpha-D-glucose + 2 NAD(+) + H2O = UDP-alpha-D-glucuronate + 2 NADH + 3 H(+) [RHEA:23596]
